# Aminoacyl-tRNA biosynthesis - Crassaminicella thermophila
KEGG pathway crs00970
Organism: Crassaminicella thermophila (Prokaryotes > Bacteria > Clostridia > Crassaminicella)
The steps and any description are KEGG's general ones. This genome's genes are matched to them by orthology.
Class: Genetic Information Processing > Translation

[Reactions]
- L-Tyrosine => L-Tyrosyl-tRNA(Tyr). ATP + L-Tyrosine + tRNA(Tyr) <=> AMP + Diphosphate + L-Tyrosyl-tRNA(Tyr) (R02918, EC 6.1.1.1). Catalysed by tyrosyl-tRNA synthetase: FQB35_00700.
- L-Alanine => L-Alanyl-tRNA. ATP + L-Alanine + tRNA(Ala) <=> AMP + Diphosphate + L-Alanyl-tRNA (R03038, EC 6.1.1.7). Catalysed by alanyl-tRNA synthetase: alaS (FQB35_06805), FQB35_08385.
- L-Arginine => L-Arginyl-tRNA(Arg). ATP + L-Arginine + tRNA(Arg) <=> AMP + Diphosphate + L-Arginyl-tRNA(Arg) (R03646, EC 6.1.1.19). Catalysed by arginyl-tRNA synthetase: FQB35_09140.
- L-Asparagine => L-Asparaginyl-tRNA(Asn). ATP + L-Asparagine + tRNA(Asn) <=> AMP + Diphosphate + L-Asparaginyl-tRNA(Asn) (R03648, EC 6.1.1.22). Catalysed by asparaginyl-tRNA synthetase: asnS (FQB35_01360).
- L-Asparaginyl-tRNA(Asn) => L-Aspartyl-tRNA(Asn). L-Asparaginyl-tRNA(Asn) + L-Glutamate + Orthophosphate + ADP <=> L-Aspartyl-tRNA(Asn) + L-Glutamine + ATP + H2O (R04212, EC 6.3.5.6). Catalysed by aspartyl-tRNA(Asn)/glutamyl-tRNA(Gln) amidotransferase subunit A: gatA (FQB35_11925); aspartyl-tRNA(Asn)/glutamyl-tRNA(Gln) amidotransferase subunit B: gatB (FQB35_11920); aspartyl-tRNA(Asn)/glutamyl-tRNA(Gln) amidotransferase subunit C: gatC (FQB35_11930).
- L-Cysteine => L-Cysteinyl-tRNA(Cys). ATP + L-Cysteine + tRNA(Cys) <=> AMP + Diphosphate + L-Cysteinyl-tRNA(Cys) (R03650, EC 6.1.1.16). Catalysed by cysteinyl-tRNA synthetase: FQB35_01510.
- L-Glutamate => L-Glutamyl-tRNA(Gln). ATP + L-Glutamate + tRNA(Gln) <=> AMP + Diphosphate + L-Glutamyl-tRNA(Gln) (R03651, EC 6.1.1.24). Catalysed by nondiscriminating glutamyl-tRNA synthetase: FQB35_01500.
- L-Glutamine => Glutaminyl-tRNA. ATP + L-Glutamine + tRNA(Gln) <=> AMP + Diphosphate + Glutaminyl-tRNA (R03652, EC 6.1.1.18). Catalysed by glutaminyl-tRNA synthetase: FQB35_01515.
- Glutaminyl-tRNA => L-Glutamyl-tRNA(Gln). Glutaminyl-tRNA + L-Glutamate + Orthophosphate + ADP <=> L-Glutamyl-tRNA(Gln) + L-Glutamine + ATP + H2O (R03905, EC 6.3.5.7). Catalysed by aspartyl-tRNA(Asn)/glutamyl-tRNA(Gln) amidotransferase subunit A: gatA; aspartyl-tRNA(Asn)/glutamyl-tRNA(Gln) amidotransferase subunit B: gatB; aspartyl-tRNA(Asn)/glutamyl-tRNA(Gln) amidotransferase subunit C: gatC.
- Glycine => Glycyl-tRNA(Gly). ATP + Glycine + tRNA(Gly) <=> AMP + Diphosphate + Glycyl-tRNA(Gly) (R03654, EC 6.1.1.14). Catalysed by glycyl-tRNA synthetase: FQB35_08155.
- L-Histidine => L-Histidyl-tRNA(His). ATP + L-Histidine + tRNA(His) <=> AMP + Diphosphate + L-Histidyl-tRNA(His) (R03655, EC 6.1.1.21). Catalysed by histidyl-tRNA synthetase: FQB35_06645.
- L-Isoleucine => L-Isoleucyl-tRNA(Ile). ATP + L-Isoleucine + tRNA(Ile) <=> AMP + Diphosphate + L-Isoleucyl-tRNA(Ile) (R03656, EC 6.1.1.5). Catalysed by isoleucyl-tRNA synthetase: FQB35_10830.
- L-Leucine => L-Leucyl-tRNA. ATP + L-Leucine + tRNA(Leu) <=> AMP + Diphosphate + L-Leucyl-tRNA (R03657, EC 6.1.1.4). Catalysed by leucyl-tRNA synthetase: FQB35_06465.
- L-Lysine => L-Lysyl-tRNA. ATP + L-Lysine + tRNA(Lys) <=> AMP + Diphosphate + L-Lysyl-tRNA (R03658, EC 6.1.1.6). Catalysed by lysyl-tRNA synthetase, class II: lysS (FQB35_01310).
- L-Methionine => L-Methionyl-tRNA. ATP + L-Methionine + tRNA(Met) <=> AMP + Diphosphate + L-Methionyl-tRNA (R03659, EC 6.1.1.10). Catalysed by methionyl-tRNA synthetase: metG (FQB35_14465).
- L-Methionyl-tRNA + 10-Formyltetrahydrofolate <=> Tetrahydrofolate + N-Formylmethionyl-tRNA (R03940, EC 2.1.2.9). Catalysed by methionyl-tRNA formyltransferase: FQB35_06215.
- L-Phenylalanine => L-Phenylalanyl-tRNA(Phe). ATP + L-Phenylalanine + tRNA(Phe) <=> AMP + Diphosphate + L-Phenylalanyl-tRNA(Phe) (R03660, EC 6.1.1.20). Catalysed by phenylalanyl-tRNA synthetase alpha chain: pheS (FQB35_09230); phenylalanyl-tRNA synthetase beta chain: FQB35_09225.
- L-Proline => L-Prolyl-tRNA(Pro). ATP + L-Proline + tRNA(Pro) <=> AMP + Diphosphate + L-Prolyl-tRNA(Pro) (R03661, EC 6.1.1.15). Catalysed by prolyl-tRNA synthetase: FQB35_01495.
- L-Serine => L-Seryl-tRNA(Ser). ATP + L-Serine + tRNA(Ser) <=> AMP + Diphosphate + L-Seryl-tRNA(Ser) (R03662, EC 6.1.1.11). Catalysed by seryl-tRNA synthetase: serS (FQB35_00215).
- L-Threonine => L-Threonyl-tRNA(Thr). ATP + L-Threonine + tRNA(Thr) <=> AMP + Diphosphate + L-Threonyl-tRNA(Thr) (R03663, EC 6.1.1.3). Catalysed by threonyl-tRNA synthetase: thrS (FQB35_09295).
- L-Tryptophan => L-Tryptophanyl-tRNA(Trp). ATP + L-Tryptophan + tRNA(Trp) <=> AMP + Diphosphate + L-Tryptophanyl-tRNA(Trp) (R03664, EC 6.1.1.2). Catalysed by tryptophanyl-tRNA synthetase: trpS (FQB35_00075).
- L-Valine => L-Valyl-tRNA(Val). ATP + L-Valine + tRNA(Val) <=> AMP + Diphosphate + L-Valyl-tRNA(Val) (R03665, EC 6.1.1.9). Catalysed by valyl-tRNA synthetase: FQB35_09565.
- L-Aspartate => L-Aspartyl-tRNA(Asp). tRNA(Asp) + L-Aspartate + ATP <=> L-Aspartyl-tRNA(Asp) + Diphosphate + AMP (R05577, EC 6.1.1.12). Catalysed by aspartyl-tRNA synthetase: aspS (FQB35_06650).
- L-Glutamate => L-Glutamyl-tRNA(Glu). tRNA(Glu) + L-Glutamate + ATP <=> L-Glutamyl-tRNA(Glu) + Diphosphate + AMP (R05578, EC 6.1.1.24). Catalysed by nondiscriminating glutamyl-tRNA synthetase: FQB35_01500.
- L-Serine => L-Seryl-tRNA(Sec). ATP + L-Serine + tRNA(Sec) <=> AMP + Diphosphate + L-Seryl-tRNA(Sec) (R08218, EC 6.1.1.11). Catalysed by seryl-tRNA synthetase: serS.
- L-Seryl-tRNA(Sec) => L-Selenocysteinyl-tRNA(Sec). L-Seryl-tRNA(Sec) + Selenophosphoric acid <=> L-Selenocysteinyl-tRNA(Sec) + Orthophosphate (R08219, EC 2.9.1.1). Catalysed by L-seryl-tRNA(Ser) seleniumtransferase: FQB35_06500.

[Other genes on the map]
- FQB35_00935: tRNA-Ala [K14218]
- FQB35_03730: tRNA-Ala [K14218]
- FQB35_13160: tRNA-Ala [K14218]
- FQB35_13235: tRNA-Ala [K14218]
- FQB35_13270: tRNA-Ala [K14218]
- FQB35_13380: tRNA-Ala [K14218]
- FQB35_00360: tRNA-Arg [K14219]
- FQB35_03765: tRNA-Arg [K14219]
- FQB35_08840: tRNA-Arg [K14219]
- FQB35_08920: tRNA-Arg [K14219]
- FQB35_09010: tRNA-Arg [K14219]
- FQB35_11795: tRNA-Arg [K14219]
- FQB35_11820: tRNA-Arg [K14219]
- FQB35_13190: tRNA-Arg [K14219]
- FQB35_13300: tRNA-Arg [K14219]
- FQB35_08890: tRNA-Asn [K14220]
- FQB35_08995: tRNA-Asn [K14220]
- FQB35_09070: tRNA-Asn [K14220]
- FQB35_13145: tRNA-Asn [K14220]
- FQB35_13220: tRNA-Asn [K14220]
- FQB35_13365: tRNA-Asn [K14220]
- FQB35_03755: tRNA-Asp [K14221]
- FQB35_08865: tRNA-Asp [K14221]
- FQB35_08965: tRNA-Asp [K14221]
- FQB35_09050: tRNA-Asp [K14221]
- FQB35_09375: tRNA-Asp [K14221]
- FQB35_13130: tRNA-Asp [K14221]
- FQB35_13320: tRNA-Asp [K14221]
- FQB35_08925: tRNA-Cys [K14222]
- FQB35_09015: tRNA-Cys [K14222]
- FQB35_09360: tRNA-Cys [K14222]
- FQB35_03770: tRNA-Gln [K14223]
- FQB35_08835: tRNA-Gln [K14223]
- FQB35_08935: tRNA-Gln [K14223]
- FQB35_09025: tRNA-Gln [K14223]
- FQB35_11810: tRNA-Gln [K14223]
- FQB35_03750: tRNA-Glu [K14224]
- FQB35_08875: tRNA-Glu [K14224]
- FQB35_08975: tRNA-Glu [K14224]
- FQB35_09055: tRNA-Glu [K14224]
- FQB35_13140: tRNA-Glu [K14224]
- FQB35_13205: tRNA-Glu [K14224]
- FQB35_13330: tRNA-Glu [K14224]
- FQB35_13360: tRNA-Glu [K14224]
- FQB35_03760: tRNA-Gly [K14225]
- FQB35_08845: tRNA-Gly [K14225]
- FQB35_08850: tRNA-Gly [K14225]
- FQB35_08945: tRNA-Gly [K14225]
- FQB35_08950: tRNA-Gly [K14225]
- FQB35_09035: tRNA-Gly [K14225]
- FQB35_09365: tRNA-Gly [K14225]
- FQB35_10120: tRNA-Gly [K14225]
- FQB35_11800: tRNA-Gly [K14225]
- FQB35_11825: tRNA-Gly [K14225]
- FQB35_13115: tRNA-Gly [K14225]
- FQB35_13350: tRNA-Gly [K14225]
- FQB35_08940: tRNA-His [K14226]
- FQB35_09030: tRNA-His [K14226]
- FQB35_11815: tRNA-His [K14226]
- FQB35_00110: tRNA-Ile [K14227]
- FQB35_03790: tRNA-Ile [K14227]
- FQB35_08800: tRNA-Ile [K14227]
- FQB35_14630: tRNA-Ile [K14227]
- FQB35_00955: tRNA-Leu [K14228]
- FQB35_08000: tRNA-Leu [K14228]
- FQB35_08050: tRNA-Leu [K14228]
- FQB35_08885: tRNA-Leu [K14228]
- FQB35_08990: tRNA-Leu [K14228]
- FQB35_09065: tRNA-Leu [K14228]
- FQB35_13195: tRNA-Leu [K14228]
- FQB35_13215: tRNA-Leu [K14228]
- FQB35_13305: tRNA-Leu [K14228]
- FQB35_13340: tRNA-Leu [K14228]
- FQB35_03775: tRNA-Lys [K14229]
- FQB35_08830: tRNA-Lys [K14229]
- FQB35_08930: tRNA-Lys [K14229]
- FQB35_09020: tRNA-Lys [K14229]
- FQB35_11805: tRNA-Lys [K14229]
- FQB35_13185: tRNA-Lys [K14229]
- FQB35_13295: tRNA-Lys [K14229]
- FQB35_15175: tRNA-Lys [K14229]
- FQB35_01180: tRNA-Met [K14230]
- FQB35_03745: tRNA-Met [K14230]
- FQB35_03795: tRNA-Met [K14230]
- FQB35_05140: tRNA-Met [K14230]
- FQB35_08795: tRNA-Met [K14230]
- FQB35_08815: tRNA-Met [K14230]
- FQB35_08880: tRNA-Met [K14230]
- FQB35_08980: tRNA-Met [K14230]
- FQB35_08985: tRNA-Met [K14230]
- FQB35_09060: tRNA-Met [K14230]
- FQB35_13210: tRNA-Met [K14230]
- FQB35_13335: tRNA-Met [K14230]
- FQB35_03800: tRNA-Phe [K14231]
- FQB35_08790: tRNA-Phe [K14231]
- FQB35_09370: tRNA-Phe [K14231]
- FQB35_13170: tRNA-Phe [K14231]
- FQB35_13280: tRNA-Phe [K14231]
- FQB35_03785: tRNA-Pro [K14232]
- FQB35_06110: tRNA-Pro [K14232]
- FQB35_08805: tRNA-Pro [K14232]
- FQB35_11830: tRNA-Pro [K14232]
- FQB35_13175: tRNA-Pro [K14232]
- FQB35_13285: tRNA-Pro [K14232]
- FQB35_00960: tRNA-Ser [K14233]
- FQB35_08820: tRNA-Ser [K14233]
- FQB35_08825: tRNA-Ser [K14233]
- FQB35_13180: tRNA-Ser [K14233]
- FQB35_13290: tRNA-Ser [K14233]
- FQB35_14695: tRNA-Ser [K14233]
- FQB35_01550: tRNA-Thr [K14234]
- FQB35_08860: tRNA-Thr [K14234]
- FQB35_08960: tRNA-Thr [K14234]
- FQB35_09045: tRNA-Thr [K14234]
- FQB35_13125: tRNA-Thr [K14234]
- FQB35_13315: tRNA-Thr [K14234]
- FQB35_13355: tRNA-Thr [K14234]
- FQB35_15180: tRNA-Thr [K14234]
- FQB35_15185: tRNA-Thr [K14234]
- FQB35_03780: tRNA-Trp [K14235]
- FQB35_08810: tRNA-Trp [K14235]
- FQB35_08855: tRNA-Tyr [K14236]
- FQB35_08955: tRNA-Tyr [K14236]
- FQB35_09040: tRNA-Tyr [K14236]
- FQB35_13120: tRNA-Tyr [K14236]
- FQB35_13310: tRNA-Tyr [K14236]
- FQB35_00950: tRNA-Val [K14237]
- FQB35_08870: tRNA-Val [K14237]
- FQB35_08970: tRNA-Val [K14237]
- FQB35_09380: tRNA-Val [K14237]
- FQB35_13135: tRNA-Val [K14237]
- FQB35_13200: tRNA-Val [K14237]
- FQB35_13325: tRNA-Val [K14237]
- FQB35_13345: tRNA-Val [K14237]
- FQB35_06530: tRNA-Sec [K14238]
